Serine biosynthesis in Pediococcus claussenii ATCC BAA-344

Genome GCF_000237995.1 (Bacilli); 2 of 4 orthologous groups present.

- SerA, Phosphoglycerate dehydrogenase (COG0111; EC 1.1.1.95): PECL_RS06100 (WP_014215701.1, 322 aa), PECL_RS08355 (WP_014216156.1, 316 aa)
- GlyA, Glycine/serine hydroxymethyltransferase (COG0112; EC 2.1.2.1): PECL_RS03145 (WP_014215148.1, 409 aa)
Not found in this genome: SerC (COG1932), SerB (COG0560)
